# Coenzyme metabolism > tetrapyrrol biosynthesis > heme biosynthesis and modification > phytochromobilin synthase

Organism: Lonicera japonica
Source: MapMan bin assignment (PLAZA 5.0)

Genes assigned to this bin (1):
- Lj1A304T23

Identifier: 7.12.5.3
Parent bin: Coenzyme metabolism > tetrapyrrol biosynthesis > heme biosynthesis and modification
